# Arachidonic acid metabolism - Colossoma macropomum (tambaqui)
KEGG pathway cmao00590
Organism: Colossoma macropomum (tambaqui) (Eukaryotes > Animals > Fishes > Characiformes)
Genes are placed on KEGG's reference pathway by orthology. The organism may not use every step.
Class: Metabolism > Lipid metabolism

[Reactions]
- Phosphatidylcholine <=> Arachidonate. Phosphatidylcholine + H2O <=> 1-Acyl-sn-glycero-3-phosphocholine + Arachidonate (R01317, EC 3.1.1.4). Catalysed by secretory phospholipase A2: proca1 (118799379), 118804037, zgc:92162 (118805074), pla2g12b (118810163), pla2g12a (118810793), 118813086, 118813088, 118825154; phospholipase B1, membrane-associated: si:dkey-177p2.18 (118815663), 118815844, plb1 (118823527), 118824111; cytosolic phospholipase A2: 118802833, pla2g4aa (118804709), 118804945, 118804946, 118804947, 118804949, 118804951, 118804952, 118805116, 118805117, 118806033, 118806034, 118806035, 118806040, 118806041, 118806042, 118806044, pla2g4ab (118815281), pla2g4f.1 (118823685); calcium-independent phospholipase A2: pla2g6 (118804609); HRAS-like suppressor 3: 118806832, 118810282, 118814401.
- Arachidonate => Prostaglandin G2. Arachidonate + 2 Oxygen <=> Prostaglandin G2 (R01590, EC 1.14.99.1). Catalysed by prostaglandin-endoperoxide synthase 1: ptgs1 (118827335); prostaglandin-endoperoxide synthase 2: ptgs2a (118804707), ptgs2b (118815279).
- Prostaglandin G2 => Prostaglandin H2. Prostaglandin H2 + Acceptor + H2O <=> Prostaglandin G2 + Reduced acceptor (R00073, EC 1.14.99.1). Catalysed by prostaglandin-endoperoxide synthase 1: ptgs1; prostaglandin-endoperoxide synthase 2: ptgs2a, ptgs2b.
- Prostaglandin F2alpha => 15-Keto-prostaglandin F2alpha. Prostaglandin F2alpha + NAD+ <=> 15-Keto-prostaglandin F2alpha + NADH + H+ (R02683, EC 1.1.1.141). Catalysed by 15-hydroxyprostaglandin dehydrogenase (NAD): hpgd (118810818), zgc:56585 (118819892).
- Prostaglandin H2 <=> Prostaglandin E2 (R02265, EC 5.3.99.3). Catalysed by microsomal prostaglandin-E synthase 2: ptgesl (118813333); microsomal prostaglandin-E synthase 1: ptges (118802443); cytosolic prostaglandin-E synthase: ptges3b (118822554), ptges3a (118822626).
- Prostaglandin E2 => (5Z,13E)-11alpha-Hydroxy-9,15-dioxoprost-5,13-dienoate. Prostaglandin E2 + NAD+ <=> (5Z,13E)-11alpha-Hydroxy-9,15-dioxoprost-5,13-dienoate + NADH + H+ (R02580, EC 1.1.1.141). Catalysed by 15-hydroxyprostaglandin dehydrogenase (NAD): hpgd, zgc:56585.
- (5Z,13E)-11alpha-Hydroxy-9,15-dioxoprost-5,13-dienoate => (5Z)-11alpha-Hydroxy-9,15-dioxoprostanoate. (5Z)-11alpha-Hydroxy-9,15-dioxoprostanoate + NAD+ <=> (5Z,13E)-11alpha-Hydroxy-9,15-dioxoprost-5,13-dienoate + NADH + H+ (R04556, EC 1.3.1.48). Catalysed by prostaglandin reductase 3: 118796830; prostaglandin reductase 1: 118825546; prostaglandin reductase 2: ptgr2 (118824200).
- (5Z,13E)-11alpha-Hydroxy-9,15-dioxoprost-5,13-dienoate => (5Z)-11alpha-Hydroxy-9,15-dioxoprostanoate. (5Z)-11alpha-Hydroxy-9,15-dioxoprostanoate + NADP+ <=> (5Z,13E)-11alpha-Hydroxy-9,15-dioxoprost-5,13-dienoate + NADPH + H+ (R04557, EC 1.3.1.48). Catalysed by prostaglandin reductase 3: 118796830; prostaglandin reductase 1: 118825546; prostaglandin reductase 2: ptgr2.
- Prostaglandin E2 => Prostaglandin F2alpha. Prostaglandin F2alpha + NADP+ <=> Prostaglandin E2 + NADPH + H+ (R02581, EC 1.1.1.184, 1.1.1.189). Catalysed by carbonyl reductase 1: 118802947, cbr1 (118802991), 118819847, 118820309.
- Prostaglandin H2 <=> Prostaglandin D2 (R02266, EC 5.3.99.2). Catalysed by prostaglandin-H2 D-isomerase: ptgdsb.1 (118799132), 118814941, zgc:153704 (118814948).
- Prostaglandin H2 <=> Prostaglandin I2 (R02267, EC 5.3.99.4). Catalysed by prostacyclin synthase: 118808370, ptgis (118808452).
- Prostaglandin H2 <=> Thromboxane A2 (R02268, EC 5.3.99.5). Catalysed by thromboxane-A synthase: tbxas1 (118817777).
- Prostaglandin H2 => Prostaglandin F2alpha. Thioredoxin + Prostaglandin H2 <=> Thioredoxin disulfide + Prostaglandin F2alpha (R09506, EC 1.11.1.20). Catalysed by prostamide/prostaglandin F2alpha synthase: prxl2b (118799386).
- 15(S)-HPETE => (15S)-15-Hydroxy-5,8,11-cis-13-trans-eicosatetraenoate. 2 Glutathione + 15(S)-HPETE <=> Glutathione disulfide + (15S)-15-Hydroxy-5,8,11-cis-13-trans-eicosatetraenoate + H2O (R07035, EC 1.11.1.12). Catalysed by phospholipid-hydroperoxide glutathione peroxidase: gpx4b (118797289), gpx4a (118818681).
- 15(S)-HPETE <=> 15H-11,12-EETA (R07042, EC 1.14.14.1). Catalysed by cytochrome P450 family 2 subfamily J: 118815408.
- 15H-11,12-EETA => 11,12,15-THETA. 15H-11,12-EETA + H2O <=> 11,12,15-THETA (R07044, EC 1.14.14.1). Catalysed by cytochrome P450 family 2 subfamily J: 118815408.
- 15(S)-HPETE <=> 11H-14,15-EETA (R07043, EC 1.14.14.1). Catalysed by cytochrome P450 family 2 subfamily J: 118815408.
- 11H-14,15-EETA => 11,14,15-THETA. 11H-14,15-EETA + H2O <=> 11,14,15-THETA (R07045, EC 1.14.14.1). Catalysed by cytochrome P450 family 2 subfamily J: 118815408.
- Arachidonate => 5(S)-HPETE. Arachidonate + Oxygen <=> 5(S)-HPETE (R01595, EC 1.13.11.34). Catalysed by arachidonate 5-lipoxygenase: alox5a (118810335).
- 5(S)-HPETE => Leukotriene A4. 5(S)-HPETE <=> Leukotriene A4 + H2O (R03058, EC 1.13.11.34). Catalysed by arachidonate 5-lipoxygenase: alox5a.
- Leukotriene A4 => Leukotriene B4. Leukotriene A4 + H2O <=> Leukotriene B4 (R03057, EC 3.3.2.6). Catalysed by leukotriene-A4 hydrolase: lta4h (118812458).
- Leukotriene B4 => 12-Keto-leukotriene B4. Leukotriene B4 + NAD+ <=> 12-Keto-leukotriene B4 + H+ + NADH (R03863, EC 1.3.1.48). Catalysed by prostaglandin reductase 3: 118796830; prostaglandin reductase 1: 118825546; prostaglandin reductase 2: ptgr2.
- Leukotriene B4 => 12-Keto-leukotriene B4. Leukotriene B4 + NADP+ <=> 12-Keto-leukotriene B4 + H+ + NADPH (R03864, EC 1.3.1.48). Catalysed by prostaglandin reductase 3: 118796830; prostaglandin reductase 1: 118825546; prostaglandin reductase 2: ptgr2.
- Leukotriene A4 => Leukotriene C4. Leukotriene A4 + Glutathione <=> Leukotriene C4 (R03059, EC 4.4.1.20). Catalysed by leukotriene-C4 synthase: ltc4s (118806482).
- Leukotriene C4 => Leukotriene D4. Leukotriene C4 + H2O <=> Leukotriene D4 + L-Glutamate (R09875, EC 3.4.19.14). Catalysed by gamma-glutamyltranspeptidase / glutathione hydrolase / leukotriene-C4 hydrolase: 118813037, 118813039, 118813040, 118813044, 118813066, 118813067, 118814016, ggt1b (118824475), ggt5b (118824519).
- 5(S)-HPETE => 5(S)-HETE. 2 Glutathione + 5(S)-HPETE <=> Glutathione disulfide + 5(S)-HETE + H2O (R07034, EC 1.11.1.12). Catalysed by phospholipid-hydroperoxide glutathione peroxidase: gpx4b, gpx4a.
- 12(S)-HPETE => 12(S)-HETE. 2 Glutathione + 12(S)-HPETE <=> Glutathione disulfide + 12(S)-HETE + H2O (R13043, EC 1.11.1.12). Catalysed by phospholipid-hydroperoxide glutathione peroxidase: gpx4b, gpx4a.
- Arachidonate => 20-HETE. Arachidonate + [Reduced NADPH---hemoprotein reductase] + Oxygen <=> 20-HETE + [Oxidized NADPH---hemoprotein reductase] + H2O (R07041, EC 1.14.14.80). Catalysed by long-chain fatty acid omega-monooxygenase: cyp2u1 (118810859).
- Arachidonate => 19(S)-HETE. Arachidonate + [Reduced NADPH---hemoprotein reductase] + Oxygen <=> 19(S)-HETE + [Oxidized NADPH---hemoprotein reductase] + H2O (R07046, EC 1.14.14.1, 1.14.14.80). Catalysed by cytochrome P450 family 2 subfamily J: 118815408; long-chain fatty acid omega-monooxygenase: cyp2u1.
- Arachidonate => 14,15-EET. Arachidonate + Oxygen + NADPH + H+ <=> 14,15-EET + NADP+ + H2O (R07048, EC 1.14.14.1). Catalysed by cytochrome P450 family 2 subfamily J: 118815408.
- 14,15-EET => 14,15-DHET. 14,15-EET + H2O <=> 14,15-DHET (R07108, EC 3.3.2.10). Catalysed by soluble epoxide hydrolase / lipid-phosphate phosphatase: ephx2 (118823264).
- Arachidonate => 11,12-EET. Arachidonate + Oxygen + NADPH + H+ <=> 11,12-EET + NADP+ + H2O (R07050, EC 1.14.14.1). Catalysed by cytochrome P450 family 2 subfamily J: 118815408.
- 11,12-EET => 11,12-DHET. 11,12-EET + H2O <=> 11,12-DHET (R07109, EC 3.3.2.10). Catalysed by soluble epoxide hydrolase / lipid-phosphate phosphatase: ephx2.
- Arachidonate => 8,9-EET. Arachidonate + Oxygen + NADPH + H+ <=> 8,9-EET + NADP+ + H2O (R07051, EC 1.14.14.1). Catalysed by cytochrome P450 family 2 subfamily J: 118815408.
- 8,9-EET => 8,9-DHET. 8,9-EET + H2O <=> 8,9-DHET (R07110, EC 3.3.2.10). Catalysed by soluble epoxide hydrolase / lipid-phosphate phosphatase: ephx2.
- Arachidonate => 5,6-EET. Arachidonate + Oxygen + NADPH + H+ <=> 5,6-EET + NADP+ + H2O (R07052, EC 1.14.14.1). Catalysed by cytochrome P450 family 2 subfamily J: 118815408.
- 5,6-EET => 5,6-DHET. 5,6-EET + H2O <=> 5,6-DHET (R07111, EC 3.3.2.10). Catalysed by soluble epoxide hydrolase / lipid-phosphate phosphatase: ephx2.
